Organism: Punica granatum
Source: MapMan bin assignment (PLAZA 5.0)

Genes assigned to this bin (1):
- PGR142G1072

MapMan bin: Phytohormone action > ethylene > perception and signal transduction > signal transducer (EIN2)
Identifier: 11.5.2.6
Parent bin: Phytohormone action > ethylene > perception and signal transduction
